Phosphonate and phosphinate metabolism - Thermocaproicibacter melissae
KEGG pathway tmel00440
Organism: Thermocaproicibacter melissae (Prokaryotes > Bacteria > Clostridia > Thermocaproicibacter)
Derived from the reference map by orthology, which does not show that the pathway is active here.
Class: Metabolism > Metabolism of other amino acids

[Reactions]
alpha-D-Ribose 1,2-cyclic phosphate 5-phosphate => D-Ribose 2,5-bisphosphate. alpha-D-Ribose 1,2-cyclic phosphate 5-phosphate + H2O <=> D-Ribose 2,5-bisphosphate (R10972, EC 3.1.4.57). Catalysed by phosphoribosyl 1,2-cyclic phosphate 1,2-diphosphodiesterase: NOG13_04145.
D-Ribose 2,5-bisphosphate => D-Ribose 5-phosphate. D-Ribose 2,5-bisphosphate + H2O <=> D-Ribose 5-phosphate + Orthophosphate (R10973, EC 3.1.4.57). Catalysed by phosphoribosyl 1,2-cyclic phosphate 1,2-diphosphodiesterase: NOG13_04145.
